Organism: Arachis duranensis

Inferred computationally, by protein orthology, from the curated rice pathway; names of forms and residue numbers follow that pathway's proteins.

Steps in order:

Reaction 1: Galactinol--sucrose galactosyltransferase
galactinol + Suc => myo-inositol + raffinose
Compartment: cytosol
Catalysed by: Homologues of raffinose synthase (LOC_OS01G07530.1), galactinol-sucrose galactosyltransferase activity (EC 2.4.1.82)
Where:
  galactinol = alpha-D-galactosyl-(1->3)-1D-myo-inositol
  Suc = sucrose
  Homologues of raffinose synthase (LOC_OS01G07530.1) = any of Aradu.Q8JL3, Aradu.YX91W, Aradu.F2QXB
Leads to: step 2

Reaction 2: stachyose synthase
galactinol + raffinose => myo-inositol + stachyose
Compartment: cytosol
Catalysed by: Aradu.HC115, hydrolase activity, hydrolyzing O-glycosyl compounds (EC 3.2.1)

Genes (4): Aradu.F2QXB, Aradu.HC115, Aradu.Q8JL3, Aradu.YX91W

Name of the pathway: Stachyose biosynthesis
Plant Reactome R-ADU-1119417; GO: stachyose biosynthetic process (GO:0033532)

Part of: Carbohydrate metabolism